Regulon: ERF3 targets
Species: Arabidopsis thaliana
Database: PlantRegMap
Transcription factor gene: AT1G50640

Targets with a motif in open or footprinted chromatin (1605):
AT4G29410, AT1G29680, PLL3, AT4G00895, AT1G20410, CYP71B21, AT2G40270, AT1G31840, AT1G02740, ATZW10, DAA1, AT1G24350, AT3G25660, AT5G55855, PP2-A15, AT5G55220, AKR2, AT3G19740, FRA1, NET3A, AT3G51250, AT3G56300, PSAH2, ATGRIP, AT5G43245,
AT5G19300, AT1G60080, AT2G17705, EMB25, AT3G09890, BARD1, AT4G14270, AT1G19290, ADNT1, AT5G36280, AT1G71900, AT1G33290, EDA41, AT5G49560, CYCP4;1, AT1G73875, AT3G47630, AT5G18790, AT5G06350, AT2G47310, AT4G35530, SAR3, AT4G25719, AT5G11330, PSAO,
AT3G15200, AT5G16220, AT3G45050, AT4G25550, AT4G14920, AT3G10680, AT4G35380, AT3G03610, AT1G13820, CW7, AT1G53080, AT5G10695, TRB2, THM1, AT3G61010, AT1G31150, SDHAF2, AT2G44040, HEN2, AT1G20480, AT5G66540, AT4G30150, EMB3129, AT5G41774, AT1G31730,
PEX13, AT1G31410, AT5G19900, AT3G13700, AT2G39975, UBP17, AT3G15260, AT3G16990, AT5G64400, PPa4, AT3G01360, AT3G09580, AT4G01865, ELF7, AT2G23348, PPT1, AT2G20784, AT5G11850, SAR1, AT5G02220, AT3G58600, AT1G49140, FRL2, AT3G12260, AT1G48560,
AT3G14120, AT1G24560, AT2G38680, INO80, CSR1, AT2G17360, AT1G01448, AT3G08910, PP2-B1, CYCA1;2, AT5G41612, ELF4-L1, AT1G31790, EDA12, AT1G77405, AT1G27470, AT1G32610, AT3G10610, XDH2, MCM8, AT2G37310, AT5G49040, RPB5E, AT3G25430, PRORP2,
AT1G72120, AT3G50825, COS1, AT3G12390, NSN1, AT5G35100, SULA, AT2G26810, AT2G23070, CAX2, ENO1, DRB4, AT2G42720, BEH4, BAM7, AT5G02815, ETP1, AT4G19150, NDB2, AT5G06980, AT2G44195, ATXR2, AT4G00305, BTF3, NDL1,
IMS1, AT1G56180, AT3G19520, AT5G09445, AT3G03150, E1 ALPHA, ARP6, MEE50, AT1G01830, WPP1, AT3G09410, AT3G62620, EDA9, AT5G51110, AT2G01070, LWD2, AGP17, AT3G17620, AT4G04925, HA2, AT5G43680, AT3G07300, AT1G61770, AT3G15356, ASG2,
UCNL, RIBA2, AT1G26470, AT3G07055, PnsB1, AT4G39838, LPD1, AT1G68568, AT3G13440, BIOF, AT1G30910, AtPOT1b, AT2G45530, AT3G50140, AT3G50651, AT1G61410, AT5G65575, JAZ8, ARP5, AT3G05570, AT5G12320, ABR1, FLA16, AT1G02890, emb1688,
AT5G25800, AT3G11250, AT5G14011, AT1G28940, AT2G39300, AT4G28005, VRN5, AT5G21378, AT3G01820, AT1G34360, AT2G04520, AT3G25805, AT5G40530, AT1G06060, AT5G64735, RHB1A, AT1G08410, AT3G51325, emb2726, MRH2, PP2-A7, AT1G32690, LSM3A, AP1, AT3G08680,
AT5G06280, AT3G55780, NPSN13, AT5G24450, SKIP2, GSTU13, AT5G01712, TPK2, AT5G51380, AT3G08520, PDCB5, AT1G18280, AT5G04810, AT2G19730, YLMG2, AT3G48800, AT2G36240, AT4G28430, EXO70D1, AT3G22470, AT2G23390, AT4G23885, AFP2, AT5G65880, AT5G44710,
AT2G28050, MIR864, AT2G35859, AT1G58220, HAM2, AT3G24190, AT5G41640, AT5G41170, SDH2-3, AT3G56120, AT4G27090, THO5, AT3G52765, CRF1, AQI, AT1G05840, ty2, TIC21, CER9, AT2G03240, PHB2, AT2G35050, AT4G17085, AT1G08390, AT5G27390,
Cpn60beta4, AT1G16430, AT1G14780, AT2G03660, AT5G16420, LPPbeta, AT2G31018, APPR6, ALMT9, AT5G17360, AT1G20691, WRKY17, AT3G23750, AT3G61105, AT3G22980, AT3G03020, CXIP1, MYB77, AT5G66080, AT2G19630, AT1G27090, RPS14, AT1G07119, AT5G47180, AT1G75810,
ROS3, AT4G27870, FtsHi1, AT2G44970, AT4G19390, AT2G03667, AT4G40050, AT2G19280, ETR1, RAD54, scpl50, AT3G61160, CYP97A3, AT1G33330, AT5G21970, AT5G48530, ABCB29, Y14, emb1974, AT5G56940, FIO1, AT1G02870, AT3G23620, AT1G21200, AT5G19025,
AT3G09730, AT4G14820, AT1G72020, AT2G04230, FIB1, AT5G67220, AT2G01710, AT5G45790, EXP3, AT1G01940, AT1G65280, AT3G01930, HSBP, AT5G15190, AT3G54363, EIF3E, AT3G01800, AT5G49700, ARC3, AT2G44200, AT1G79210, AT3G11460, AT4G02820, AT3G62200, AT5G25070,
RIE1, AT5G12190, AT5G17370, ATATH8, AT3G57440, AT5G48980, SKIP5, MIR161, AT5G61880, PLSP1, AT4G15955, PAB2, AT1G49610, AT4G10030, AT4G33910, AT4G13780, AT1G29965, IMD2, AT5G62840, ATL43, AT1G20060, AT3G53890, AT3G24200, AT3G13275, VPS15,
RBL2, HY5, AT4G25210, WOX2, AT1G17350, AT1G09110, CH1, FUT13, AT1G33260, AT5G56460, CXE13, AT3G15010, AT3G58450, AT3G48460, VIP3, AT1G70150, AT1G44960, AT5G06670, AT1G28760, AT5G59060, AT3G03010, AT5G23520, AT5G65220, UGD1, ACS12,
AT3G60300, AT2G40760, UMAMIT40, NUDX1, AT1G08400, PUB23, AT1G75335, AT2G27480, AT5G02590, ZYP1b, AT3G04854, AT3G61540, AT2G23118, AT4G00585, WRKY25, ABCI20, AT5G38520, AT1G25682, EX2, FZL, AT1G76590, AT5G18920, AT5G09540, AT1G67160, AMK2,
CPK5, SNRK2.3, AT1G11630, AT3G24040, SETH3, PAR2, AT1G20490, AT1G53330, AT5G11340, SECE1, MGT4, AT3G62810, UMAMIT42, AT1G03150, UBQ6, AT3G23940, AT5G47090, BETA-OHASE 1, RECQL2, HIT3, AT1G02160, SYP121, AT1G65070, AT1G14810, AT2G42240,
AT1G72090, AT2G21690, AT1G16270, AT1G10330, AT3G09680, AT1G32520, AT2G41760, AT2G43690, AT1G44780, UPL1, AT1G18540, AT4G23930, AT1G02620, FRL1, ARV1, AT3G44190, RPN12a, EBS5, emb2742, AT2G36430, AT5G07960, AT4G16900, AT1G07615, CYP81D4, RAP2.7,
SUVH3, AT4G11300, AT3G03100, LCV1, AT5G02740, AT4G21720, AT4G33060, AT5G02450, TOM2B, AT3G19630, RAD23C, AT2G45500, AT1G48640, AT2G36053, AT5G53490, AT4G20030, G6PD5, AT3G45040, AT2G01220, AT2G01920, P5CS1, AT1G23970, SDG20, AT1G79220, AT1G48580,
DEG15, TAFII21, mtACP2, AT5G38650, AT2G28920, AT2G28600, NTRC, XXT4, AT2G18410, AT5G51740, AT1G06630, AT4G39240, AT4G15810, AT2G37585, AT1G77480, AT5G63480, PEP, AT3G14920, MAP1D, AT1G74330, CIPK7, AT1G30800, AT5G59945, AT4G17760, GRP23,
AT3G06040, AT1G26235, XRN2, AT5G57535, CLUB, AT4G00030, CDF1, AT4G22120, AT1G50410, UTR1, UGT71C3, AT5G11240, AT3G63400, AT1G53325, RIBA3, FMO GS-OX5, AT5G07890, RHL2, AT3G04890, AT1G48200, COAD, TRFL7, AT2G41650, AT5G53080, AT4G26542,
CAT9, LGT9, SIC, AT1G03140, AT4G34910, MED22B, AT1G06002, AT1G69070, AT5G07980, NRAMP6, MEF14, ACP4, AT5G17000, AT5G23535, FBS4, AT4G27852, AT4G04614, THY-2, ISPF, TOC75-IV, AT1G27520, AT4G19220, AGD6, PP2-A1, AT5G52380,
AT2G44770, AT1G04945, AT3G11800, AT5G62580, AT1G22882, EXO70D3, AT5G27990, AT3G24506, MSRA5, AT3G49100, AT2G20920, LCD1, RLK, AT4G09810, AT3G58660, PTB1, AT5G65400, emb2411, AT4G21770, AT4G37380, AT3G11470, AT3G26630, STR16, SPHK2, EXO70D2,
AT4G29415, Hsp70-15, AT1G05280, RPS28, AT1G52750, AT5G64180, LSMT-L, AT2G33180, AT5G53440, AT5G58410, AT2G18900, cpHsc70-2, AT2G43235, AT2G45685, MEF29, AT3G22100, AT1G56080, GPCR, AT5G03100, ATSUV3, AT4G04940, HIT1, MAML-4, AT4G34840, AT4G26210,
AT1G07990, AT3G51270, EIP9, AT5G61412, NADK3, AT1G63110, AT3G44020, AT5G09655, NAGK, AT1G61415, AT5G47930, AIRP2, AT5G27730, AT3G29330, AT3G60320, MYB122, AT1G68770, AT1G75200, AT5G53070, AT2G40085, GEM, AT1G50380, AT2G37320, AT5G08110, AT1G18680,
HB20, DRT100, AT4G02940, AT1G69000, CFIM-25, ELO3, AT1G06720, AT1G48460, AT3G47530, AT2G04390, AT3G20710, STK, AT4G25680, AT3G55160, AT2G40205, NAC3, AT2G36580, AT2G44940, MIR777, AT1G31760, AT2G46900, AT1G56140, AT1G12800, AT1G19485, HVA22K,
AT1G49650, AT3G45400, TERT, AT4G15030, AT4G36808, EMP1, DI21, AT4G31880, AT2G37362, RPSAb, AT3G63480, AT1G17520, AT3G47890, AT1G72570, ACA4, AT5G10540, AT1G57720, PUM1, AT4G19985, AT1G61690, AT1G34010, APX6, AT3G47830, CBL3, POR C,
GAUT7, AT5G40520, NHL8, AT1G69300, CDSP32, AT3G58610, AT5G46030, SOX, AT4G34090, AT1G33250, AT2G06000, AT1G06210, CPK30, AT1G30820, emb2734, RLP51, AT5G08415, AT3G43980, AT5G57290, AT2G44420, AT5G66860, AT1G71740, SYN1, PIRL2, AT1G21350,
AT3G24580, TUA2, AT1G31835, AT3G19360, AT1G70590, AT5G01710, NF-YC1, AT1G31870, AT2G20280, NHL25, AT1G01890, RAE1, EMB93, AT3G55690, AT5G35930, AT5G49530, ERH3, AT1G55090, AT3G26700, AT3G18295, 2-Cys Prx B, TAF15, AT4G11380, AT1G14990, DL1E,
MEKK1, AT1G34315, AT1G55535, AT3G56830, AT5G11960, PDE320, AT5G65615, SMO2-2, AT5G63010, CESA2, AT1G20420, AT5G44450, ITPK1, AT1G59885, AT1G51380, AT2G43140, AT3G24740, FLA13, AT5G65445, CLE40, MLH1, SS4, RMA3, AT3G10030, CFM2,
MAB1, BAG6, AT3G19508, AT5G05330, AT3G07530, AT5G57150, AT2G43110, AT1G80570, AT3G29310, AT2G20060, AT4G25386, AT5G67170, AT5G02570, AT3G50230, CER7, AT5G65490, PAP15, OTC, PABN1, AT3G60960, AUG2, AT3G13500, AT1G35830, AT5G38990, GSTF7,
AT1G22320, AT3G04850, maMYB, AT3G52960, OCT3, AT4G18230, c-NAD-MDH1, CYP704A2, YLS8, AT5G26731, ASG3, FCLY, NOF1, UDG4, AT1G78790, AT1G08032, FLD, HMGB2, AT2G02400, AT1G55265, AT4G33467, RBP45A, OTP51, CML37, AT4G29050,
SK20, AT5G51770, NIT4, AT1G74060, EDA6, AT1G14640, OTP43, AT4G27660, CRK24, AT3G58110, AT1G06050, AT4G39404, AT1G48230, NRPB2, AT2G43370, MGT7, AT3G04350, AT1G64583, AT3G27865, AT1G67170, AT2G20635, SWI3C, AT5G44090, AT5G05550, AT4G27050,
RPL23AA, AT5G11430, AGL26, CBL, AT3G51980, AT1G03650, PD1, AT2G40316, GIP1, BIO2, AT2G41830, PGPS2, SK2, AT5G57070, AT5G25752, AT3G62120, AT3G09500, AT1G49150, AT2G38330, AT3G09430, AT5G25754, AT3G15290, AT1G73940, AT5G05965, TBL1,
AT2G17020, AT3G49410, EMB2752, NAP7, AT2G42450, AT1G75370, FLA20, NUDX25, AT1G33415, AT5G57710, RS27A, AT2G24395, FIP2, AT4G01400, AT5G58450, GPAT6, AT5G51140, AT2G48100, AT1G49170, TAF15b, AT5G23700, AT3G57630, FHY1, AT5G58020, AT3G02080,
AT1G48450, AT3G02760, HSFA3, AT5G25440, AT3G11100, BLOS1, AT2G23321, EMB1789, AT5G04885, AT1G53785, AT2G44730, cpHsc70-1, LACS6, Cand6, AT1G06730, AT2G38430, ADR1-L2, RBP47B, PDF2, AT1G76728, ABO5, AT3G20650, PGN, PRA1.F4, Lhca6,
PEX1, AT3G26920, CGL1, MYBR1, HDH, LGT8, AT5G65495, AT5G66240, AT1G57850, AT3G44010, AT3G61240, LHCB4.2, AT3G51265, RANGAP1, AT1G12020, AT1G11710, AT1G13910, STN8, AT5G06360, MEF19, PLS, ATL63, XRN3, AT2G33550, OVA1,
WYR, RAB1C, FLA10, eIFiso4G2, EXO84B, TIM23-1, ATS1, AT1G48950, AT3G54366, AT3G24860, ICME-LIKE2, PDIL5-1, RS2Z32, NDP1, ECR1, AT1G10320, PK1, MTP11, RPL24, AT5G60963, AT4G18460, AT5G41450, TOP3A, AT2G43210, AT1G73230,
AT2G26030, AT5G04670, AT2G47090, AT4G00590, AT5G59070, AT5G64170, SWAP70, EMB2762, MED6, RALF23, ATMRK1, WIN1, AT1G52220, AT5G41265, SPR1, AT3G05250, ACD5, AT1G80550, AT1G52550, AT1G33360, AT5G25450, AT3G01790, CINV1, AT3G44430, emb2737,
PIA1, emb1513, AT3G57570, UBP7, AT3G56130, AT5G15175, AT4G15820, AT4G13070, DBP1, AT2G03470, MYC3, CDPK6, ATE1, AT3G05350, AT3G29300, AT2G44198, AT3G21215, CNGC6, DBR1, AT3G10860, AT3G01920, AT1G06200, HO4, EBP, AT1G56130,
AT5G19960, AT5G22730, AT2G25800, AT3G06520, AT4G00893, AT5G59740, AT3G07760, AT2G27720, AT3G01060, AT2G01060, CYCP1;1, AT2G32415, AT5G16860, ATG10, AT2G42650, AT5G42770, COV1, RAP2.9, AT1G73710, AT5G48240, AT2G15630, EMB3143, AT2G38790, AT5G10650, ELF4,
AT1G03687, SYP42, AT1G02960, smB, AT3G49910, AT1G78840, ORTHL, AT5G65207, PIMT2, AT3G18291, BPM4, AT4G03460, AT4G23330, AT5G52980, AT5G27860, ADR1-L1, AT5G03350, AT5G09390, HOS1, MIR848, AT4G05460, SDH4, AT1G71370, AAE18, cPT4,
AT1G72030, AT5G03905, CPB, AT3G61260, RAD23A, AT3G22180, SMO1-2, AT3G21295, AT1G56500, DRT102, PUM5, AT4G15730, AT1G34150, AT3G26480, AT3G54360, KEA4, BT2, HVA22H, WRKY15, AT2G44525, AT3G62950, AT3G57460, AT4G32960, AT5G14850, AT3G57980,
AT2G44820, KRP2, AT4G10740, AT5G09380, AT4G30990, RIN1, LSF1, AT4G07408, AT5G20430, PRA1.B2, AT5G04047, SHOT1, HDA15, AT5G39020, AT1G05720, AT1G29320, UGT85A4, AT1G12180, HIS1-3, AT2G22530, AT1G04590, AT1G21770, AT5G28262, FBH4, AT5G16235,
SNX2b, ABCE1, RGTA1, AT3G09750, AT2G46230, LCL1, AT4G26480, AT1G63810, AT2G04235, AT4G19865, AGP16, PUX5, AMT1;1, AT3G54000, AT1G25420, rps15ab, FDM3, AT4G30680, AT3G15351, AT2G17630, AT5G48200, PSAH-1, NAC004, AT2G21720, AT1G48210,
AT1G73550, AGL30, AT4G27510, AT1G06840, AT3G26147, AT1G23280, CPSF73-II, ORA47, AT5G41270, AT2G02730, AT3G02650, AT3G62360, AT-IE, AT3G51320, AT1G51370, SIP2, AT1G48280, UCH1, AT1G08845, AT1G77940, AT5G01670, AT1G71730, AT3G22660, AT3G04780, AT5G55680,
AT1G44920, AT3G51180, PKP-BETA1, MIR823, AT3G48810, AT2G46160, AT5G52990, HUB2, AT3G08960, NMNAT, AT4G09012, AT4G32265, AT1G14060, AT2G14247, AT5G42950, AT1G24360, AT4G03175, AT5G26180, AT5G51130, PRMT10, AT1G22860, AT4G14310, AT4G28180, AT5G25080, AT2G27505,
ASHR2, AT1G30890, AT1G10720, MAP18, AT3G18190, AT1G02750, ACA11, AT2G28790, ORP1A, OPT4, AT1G74929, CHR42, PAB4, UBC10, ELC, AT1G11640, AT5G06330, AT4G14145, AT1G48550, REV3, AT3G47680, AT1G09280, NF-YC11, AT3G13277, AT4G33945,
PFK2, AT3G62710, AT5G63440, AT1G78915, AT1G02370, GCH, ERL2, AT3G15280, AT2G31140, PQL3, AT2G35040, AT3G59640, AT5G04050, AT1G72100, LFR, AT2G04540, AT5G59020, AT3G12385, Tic20-I, AT3G09630, SDN2, AT3G54750, AT1G51580, AT4G35730, AT1G32120,
MED9, AT4G28020, CKA3, UNE2, AT1G51310, AT1G72810, AT1G71350, PGM, AT2G25640, AT1G27480, HEMC, TOC64-V, AT2G42920, AT3G29305, AT3G48490, AT4G13500, CSLG1, AT2G42230, AT5G55580, AT2G01810, NF-YB11, RPS2, EIF2, AT4G01023, AT4G38225,
GolS1, AT5G67411, AT1G33350, AT4G28010, TTG1, AT2G41790, IRX9-L, PRMT3, AT1G78265, AT3G25716, REV7, AT1G16740, ASN3, OGG1, AT2G33140, ABCG32, AT4G19970, AT5G45490, AT1G19025, AT4G26555, AT1G20065, AT2G44578, MAKR1, RABC2A, AT5G48835,
AT1G34110, AT1G79020, PTP1, AT5G05450, GLN1.3, AT4G21300, AT5G13760, AT2G18770, PLC2, AT5G18380, AT2G17030, TTN5, DRM2, AT5G35400, AT1G43860, PRT1, MIR414, AT2G02440, AT3G11450, BGLU46, ATKRS-1, AT5G11310, ATE2, MORF6, AT1G47340,
AT2G03320, AT1G44770, CAT5, SRF6, AT5G01910, AT3G62370, APC7, AT1G18560, AT3G04600, AT2G24960, AT1G23465, AT5G49555, FEI1, LBD41, NFXL2, AT2G44735, PSL4, AT5G18800, AT5G41650, AT2G40020, PUB49, AT3G09720, ARR9, AT3G02420, AT1G28540,
AT5G50230, AT1G07830, AT1G43245, SD3, AT2G21700, RPT5B, PPR40, AT1G16650, AT5G38212, KDTA, RAN-1, AT3G04160, AGP15, AT2G18400, NF-YC4, AT5G17270, ALG3, AT2G44255, STIPL1, AT2G45290, AT5G62950, AT4G18590, LEJ1, AT3G15670, AT4G19130,
AT4G27100, AT1G62422, TIM13, AT1G79075, LTPG1, AT1G75210, AT1G11125, AER, AT5G54860, AT1G52930, TDP1, AT3G24570, AT5G38220, AT-HF, AT3G13223, AT5G02870, FBA4, AT4G16915, OVA5, AT1G66900, GLCAK, AT3G46450, AT1G06515, MGP3, GH9B18,
Cand7, AT1G34300, SOS5, AT1G67792, AT1G32530, AT3G26580, AT2G34970, AT3G18410, AT5G42110, HSI2, AT4G02200, AT4G18580, AT1G50510, FRS5, AT4G35850, FRS1, AT1G51550, AT2G43800, SK21, AT5G07140, AT3G06470, AT4G39150, NPX1, AT3G18880, LPA1,
SOS4, AT5G01175, AT3G60910, AT1G70581, NSP1, AT5G65120, Fes1C, AT4G33355, ORC5, TEX1, AT2G39020, AT5G48730, RVE8, AT1G50000, MEE12, AT2G40095, AN, AT2G38660, AT1G73885, AT1G62970, CIPK4, SCAR2, AT1G26160, FTRA2, RH1,
PHR1, AT1G78990, AT2G39805, PRA1.E, AT4G10800, AT1G72130, LOH1, AT4G25710, AT1G15125, NAC019, ASHH1, ATIM, SVR3, AT1G65080, AT3G50790, SPL2, AT5G63000, PNM1, AT3G18230, AT2G44660, AT1G53780, SS1, AT1G54310, AT1G56085, TAF12,
AT1G61700, AT4G18465, AT3G61100, AT1G71850, KRP6, AT1G02816, AT4G12005, AT5G18200, FER3, AT5G48830, AT3G52860, LBD11, AT5G52070, ATVPS33, NRAMP1, AT5G52180, HCEF1, AT3G13175, LINC1, ELP2, AT3G25210, AT1G16570, AT2G43120, BZIP61, AT1G72530,
SAP130a, AT5G03490, AT5G58490, AT5G56140, MSH3, CKB2, AT4G21110, AT3G63390, PEX19-2, AT4G33905, RBP45B, AT1G77370, AT1G18460, AT5G44345, AT5G53850, AT1G17330, AT3G45740, RPI2, AT3G11640, AT3G11591, AT3G58140, AT5G20190, NTRA, AT2G47115, AT1G68140,
AT1G01930, AT5G10920, UBC32, ENODL7, RCY1, AT4G08580, SEC8, AT5G20740, AT1G06900, AT1G21000, NDPK2, AT3G55720, APG10, AT4G26120, AT1G07820, AT2G01480, AT3G56840, AT3G17430, CUL1, FHIT, ACC1, AT4G13720, AT5G19050, AT1G30690, AT2G29679,
AT3G17626, AT5G33280, AT1G32620, AT5G62900, RAD51B, PGSIP6, AT4G16510, AT4G10750, UP6, AT1G27213, AT3G59068, SUMO2, AT5G06120, AT5G37930, AT3G45770, AT1G16445, AT2G46420, AT5G58480, AT3G45830, AT5G01940, AT5G51960, RS31a, ATBET12, AT5G07135, AT3G18350,
GDH1, AT1G04910, IDH-V, RPL27AB, AT1G32630, PAP2, GAMMA-H2AX, MIRO2, AT3G45820, AT1G03180, PGSIP2, OTLD1, AT5G17847, AT1G53760, AT5G02280, AT3G06150, AT1G14345, UKL3, FRI, AT1G08710, AT2G21290, EYE, NRPA2, AT4G32160, PHT3;2,
AT4G14805, AT5G15220, AT5G02950, AT5G61170, AT2G14255
